Monobactam biosynthesis - Streptomyces genisteinicus
KEGG pathway sgj00261
Organism: Streptomyces genisteinicus (Prokaryotes > Bacteria > Actinomycetota > Streptomyces)
Projected from a reference pathway through KEGG orthologs, so not all of it need apply to this organism.
Class: Metabolism > Biosynthesis of other secondary metabolites

[Reactions]
  L-4-Hydroxyphenylglycine + L-Arginine + L-Serine => Nocardicin G. 5 ATP + 3 L-4-Hydroxyphenylglycine + L-Arginine + L-Serine + H2O <=> 5 AMP + 5 Diphosphate + Nocardicin G + L-4-Hydroxyphenylglycyl-L-arginine (R10880). Catalysed by MbtH protein: IAG43_29415, IAG43_30910, IAG43_01635, IAG43_30770.
  L-Aspartate => 4-Phospho-L-aspartate. ATP + L-Aspartate <=> ADP + 4-Phospho-L-aspartate (R00480, EC 2.7.2.4). Catalysed by aspartate kinase: IAG43_16750.
  Sulfate => Adenylyl sulfate. ATP + Sulfate <=> Diphosphate + Adenylyl sulfate (R00529, EC 2.7.7.4). Catalysed by sulfate adenylyltransferase subunit 1: IAG43_26270, IAG43_33630; sulfate adenylyltransferase subunit 2: cysD (IAG43_26275), cysD (IAG43_33625).
  Pyruvate + L-Aspartate 4-semialdehyde => (2S,4S)-4-Hydroxy-2,3,4,5-tetrahydrodipicolinate. L-Aspartate 4-semialdehyde + Pyruvate <=> (2S,4S)-4-Hydroxy-2,3,4,5-tetrahydrodipicolinate + H2O (R10147, EC 4.3.3.7). Catalysed by 4-hydroxy-tetrahydrodipicolinate synthase: dapA (IAG43_23675), IAG43_28755, IAG43_03655, dapA (IAG43_06955).
  (2S,4S)-4-Hydroxy-2,3,4,5-tetrahydrodipicolinate => 2,3,4,5-Tetrahydrodipicolinate. 2,3,4,5-Tetrahydrodipicolinate + NAD+ + H2O <=> (2S,4S)-4-Hydroxy-2,3,4,5-tetrahydrodipicolinate + NADH + H+ (R04198, EC 1.17.1.8). Catalysed by 4-hydroxy-tetrahydrodipicolinate reductase: IAG43_23650.
  (2S,4S)-4-Hydroxy-2,3,4,5-tetrahydrodipicolinate => 2,3,4,5-Tetrahydrodipicolinate. 2,3,4,5-Tetrahydrodipicolinate + NADP+ + H2O <=> (2S,4S)-4-Hydroxy-2,3,4,5-tetrahydrodipicolinate + NADPH + H+ (R04199, EC 1.17.1.8). Catalysed by 4-hydroxy-tetrahydrodipicolinate reductase: IAG43_23650.

[Other genes on the map]
  IAG43_16755: aspartate-semialdehyde dehydrogenase [K00133; EC 1.2.1.11]
  IAG43_10485: aspartate-semialdehyde dehydrogenase [K00133; EC 1.2.1.11]
